MapMan bin: Protein biosynthesis > mRNA quality control > NGD No-Go Decay > DOM34-HBS1 aberrant mRNA detection complex > component DOM34/LML1
Species: Musa acuminata
Database: MapMan bin assignment (PLAZA 5.0)
Identifier: 17.3.3.1.1
Parent bin: Protein biosynthesis > mRNA quality control > NGD No-Go Decay > DOM34-HBS1 aberrant mRNA detection complex

Genes assigned to this bin (1):
- Ma08_g06130
